A KEGG organism pathway
Organism: Kosakonia sp. MUSA4 (Prokaryotes > Bacteria > Enterobacteria > Kosakonia)
The steps and any description are KEGG's general ones. This genome's genes are matched to them by orthology.

## Reaction sequence 1
1. Uracil <=> 5,6-Dihydrouracil. 5,6-Dihydrouracil + NAD+ <=> Uracil + NADH + H+ (R00977, EC 1.3.1.1). Catalysed by dihydropyrimidine dehydrogenase (NAD+) subunit PreT: C0557_06225; dihydropyrimidine dehydrogenase (NAD+) subunit PreA: C0557_06220.
2. 5,6-Dihydrouracil <=> 3-Ureidopropionate. 5,6-Dihydrouracil + H2O <=> 3-Ureidopropionate (R02269, EC 3.5.2.2). Catalysed by dihydropyrimidinase: hydA (C0557_06215).
3. 3-Ureidopropionate => beta-Alanine. 3-Ureidopropionate + H2O <=> beta-Alanine + CO2 + Ammonia (R00905, EC 3.5.1.6). Catalysed by beta-ureidopropionase / N-carbamoyl-L-amino-acid hydrolase: C0557_06210, C0557_18130.
4. New starting compound: Thymine <=> (R)-5,6-Dihydrothymine. (R)-5,6-Dihydrothymine + NAD+ <=> Thymine + NADH + H+ (R11026, EC 1.3.1.1). Catalysed by dihydropyrimidine dehydrogenase (NAD+) subunit PreT: C0557_06225; dihydropyrimidine dehydrogenase (NAD+) subunit PreA: C0557_06220.
5. (R)-5,6-Dihydrothymine <=> (R)-3-Ureidoisobutyrate. (R)-5,6-Dihydrothymine + H2O <=> (R)-3-Ureidoisobutyrate (R03055, EC 3.5.2.2). Catalysed by dihydropyrimidinase: hydA.
6. (R)-3-Ureidoisobutyrate => (R)-3-Amino-2-methylpropanoate. (R)-3-Ureidoisobutyrate + H2O <=> (R)-3-Amino-2-methylpropanoate + CO2 + Ammonia (R04666, EC 3.5.1.6). Catalysed by beta-ureidopropionase / N-carbamoyl-L-amino-acid hydrolase: C0557_06210, C0557_18130.

## Reaction sequence 2
1. L-Glutamine => Carbamoyl phosphate. 2 ATP + L-Glutamine + HCO3- + H2O <=> 2 ADP + Orthophosphate + L-Glutamate + Carbamoyl phosphate (R00575, EC 6.3.5.5). Catalysed by carbamoyl-phosphate synthase large subunit: carB (C0557_02845); carbamoyl-phosphate synthase small subunit: C0557_02840.
2. Carbamoyl phosphate => N-Carbamoyl-L-aspartate. Carbamoyl phosphate + L-Aspartate <=> Orthophosphate + N-Carbamoyl-L-aspartate (R01397, EC 2.1.3.2). Catalysed by aspartate carbamoyltransferase catalytic subunit: C0557_01550; aspartate carbamoyltransferase regulatory subunit: C0557_01545.
3. N-Carbamoyl-L-aspartate <=> (S)-Dihydroorotate. (S)-Dihydroorotate + H2O <=> N-Carbamoyl-L-aspartate (R01993, EC 3.5.2.3). Catalysed by dihydroorotase: C0557_01475, C0557_09060.
4. (S)-Dihydroorotate <=> Orotate. (S)-Dihydroorotate + Quinone <=> Orotate + Hydroquinone (R01868, EC 1.3.5.2). Catalysed by dihydroorotate dehydrogenase: C0557_08370.
5. Orotate + 5-Phospho-alpha-D-ribose 1-diphosphate <=> Orotidine 5'-phosphate. Orotidine 5'-phosphate + Diphosphate <=> Orotate + 5-Phospho-alpha-D-ribose 1-diphosphate (R01870, EC 2.4.2.10). Catalysed by orotate phosphoribosyltransferase: C0557_25700.
6. Orotidine 5'-phosphate => UMP. Orotidine 5'-phosphate <=> UMP + CO2 (R00965, EC 4.1.1.23). Catalysed by orotidine-5'-phosphate decarboxylase: C0557_13085.

## Reaction sequence 3
1. UDP => dUDP. dUDP + Thioredoxin disulfide + H2O <=> Thioredoxin + UDP (R02018, EC 1.17.4.1). Catalysed by ribonucleoside-diphosphate reductase alpha chain: C0557_17190, C0557_19810; ribonucleoside-diphosphate reductase beta chain: C0557_17195, nrdF (C0557_19815).
2. dUDP <=> dUTP. ATP + dUDP <=> ADP + dUTP (R02331, EC 2.7.4.6). Catalysed by nucleoside-diphosphate kinase: C0557_18690.
3. dUTP => dUMP. dUTP + H2O <=> dUMP + Diphosphate (R02100, EC 3.6.1.23). Catalysed by dUTP diphosphatase: C0557_25685.
4. dUMP => dTMP. dUMP + 5,10-Methylenetetrahydrofolate <=> Dihydrofolate + dTMP (R02101, EC 2.1.1.45). Catalysed by thymidylate synthase: C0557_20940.
5. dTMP => dTDP. ATP + dTMP <=> ADP + dTDP (R02094, EC 2.7.4.9). Catalysed by dTMP kinase: C0557_09255.
6. dTDP <=> dTTP. ATP + dTDP <=> ADP + dTTP (R02093, EC 2.7.4.6). Catalysed by nucleoside-diphosphate kinase: C0557_18690.

## Reaction sequence 4
1. UMP <=> UDP. ATP + UMP <=> ADP + UDP (R00158, EC 2.7.4.22). Catalysed by uridylate kinase: C0557_03475.
2. UDP <=> UTP. ATP + UDP <=> ADP + UTP (R00156, EC 2.7.4.6). Catalysed by nucleoside-diphosphate kinase: C0557_18690.
3. UTP => CTP. ATP + UTP + Ammonia <=> ADP + Orthophosphate + CTP (R00571, EC 6.3.4.2). Catalysed by CTP synthase: pyrG (C0557_03810). Alternatively: ATP + UTP + L-Glutamine + H2O <=> ADP + Orthophosphate + CTP + L-Glutamate (R00573, EC 6.3.4.2). Catalysed by CTP synthase: pyrG.
4. CTP <=> CDP. ATP + CDP <=> ADP + CTP (R00570, EC 2.7.4.6). Catalysed by nucleoside-diphosphate kinase: C0557_18690.

## Reaction sequence 5
1. Uracil => (Z)-3-Ureidoacrylate peracid. Uracil + Reduced FMN + Oxygen <=> (Z)-3-Ureidoacrylate peracid + FMN (R09936, EC 1.14.99.46). Catalysed by pyrimidine oxygenase: rutA (C0557_08830); flavin reductase: rutF (C0557_08805).
2. (Z)-3-Ureidoacrylate peracid => (Z)-3-Peroxyaminoacrylate. (Z)-3-Ureidoacrylate peracid + H2O <=> (Z)-3-Peroxyaminoacrylate + Carbamate (R09947, EC 3.5.1.110). Catalysed by ureidoacrylate peracid hydrolase: rutB (C0557_08825).
3. (Z)-3-Peroxyaminoacrylate <=> Aminoacrylate (R09982). Catalysed by aminoacrylate peracid reductase: rutC (C0557_08820).
4. Aminoacrylate => 3-Oxopropanoate. Aminoacrylate + H2O <=> 3-Oxopropanoate + Ammonia (R09983, EC 3.5.1.-). Catalysed by aminoacrylate hydrolase: rutD (C0557_08815).
5. 3-Oxopropanoate => 3-Hydroxypropanoate. 3-Hydroxypropanoate + NADP+ <=> 3-Oxopropanoate + NADPH + H+ (R09289, EC 1.1.1.-). Catalysed by 3-hydroxypropanoate dehydrogenase: C0557_08810; 3-hydroxy acid dehydrogenase / malonic semialdehyde reductase: C0557_11180.

## Reaction sequence 6
1. ADP => dADP. dADP + Thioredoxin disulfide + H2O <=> Thioredoxin + ADP (R02017, EC 1.17.4.1). Catalysed by ribonucleoside-diphosphate reductase alpha chain: C0557_17190, C0557_19810; ribonucleoside-diphosphate reductase beta chain: C0557_17195, nrdF.
2. dADP => dATP. ATP + dADP <=> ADP + dATP (R01137, EC 2.7.4.6). Catalysed by nucleoside-diphosphate kinase: C0557_18690.
3. New starting compound: GDP => dGDP. dGDP + Thioredoxin disulfide + H2O <=> GDP + Thioredoxin (R02019, EC 1.17.4.1). Catalysed by ribonucleoside-diphosphate reductase alpha chain: C0557_17190, C0557_19810; ribonucleoside-diphosphate reductase beta chain: C0557_17195, nrdF.
4. dGDP => dGTP. ATP + dGDP <=> ADP + dGTP (R01857, EC 2.7.4.6). Catalysed by nucleoside-diphosphate kinase: C0557_18690.
5. New starting compound: CDP => dCDP. dCDP + Thioredoxin disulfide + H2O <=> Thioredoxin + CDP (R02024, EC 1.17.4.1). Catalysed by ribonucleoside-diphosphate reductase alpha chain: C0557_17190, C0557_19810; ribonucleoside-diphosphate reductase beta chain: C0557_17195, nrdF.
6. dCDP <=> dCTP. ATP + dCDP <=> ADP + dCTP (R02326, EC 2.7.4.6). Catalysed by nucleoside-diphosphate kinase: C0557_18690.
7. New starting compound: UDP => dUDP. Reaction R02018 (C0557_17190, C0557_19810, C0557_17195, nrdF), as in step 1 of reaction sequence 3.
8. dUDP <=> dUTP. Reaction R02331 (C0557_18690), as in step 2 of reaction sequence 3.

## Further reactions
* Uracil => UMP. UMP + Diphosphate <=> Uracil + 5-Phospho-alpha-D-ribose 1-diphosphate (R00966, EC 2.4.2.9). Catalysed by uracil phosphoribosyltransferase: C0557_18545.
* UMP => Uridine. UMP + H2O <=> Uridine + Orthophosphate (R00963, EC 3.1.3.5, 3.1.3.-). Catalysed by 5'-nucleotidase: C0557_06945; 5'/3'-nucleotidase: surE (C0557_16890), C0557_20770; pyrimidine 5'-nucleotidase: C0557_02575; 5'-nucleotidase / UDP-sugar diphosphatase: ushA (C0557_05495).
* Uridine => UMP. ATP + Uridine <=> ADP + UMP (R00964, EC 2.7.1.48). Catalysed by uridine kinase: C0557_16580.
* UMP => Uracil. UMP + H2O <=> Uracil + D-Ribose 5-phosphate (R12955, EC 3.2.2.10). Catalysed by pyrimidine/purine-5'-nucleotide nucleosidase: C0557_03740.
* Uridine => UMP. UTP + Uridine <=> UDP + UMP (R00967). Catalysed by uridine kinase: C0557_16580.
* Uridine => UMP. GTP + Uridine <=> GDP + UMP (R00968, EC 2.7.1.48). Catalysed by uridine kinase: C0557_16580.
* Uridine => UMP. ITP + Uridine <=> IDP + UMP (R00970). Catalysed by uridine kinase: C0557_16580.
* Uridine => Uracil. Uridine + H2O <=> Uracil + D-Ribose (R01080, EC 3.2.2.3, 3.2.2.8). Catalysed by non-specific riboncleoside hydrolase: C0557_02825.
* Uridine <=> Uracil. Uridine + Orthophosphate <=> Uracil + alpha-D-Ribose 1-phosphate (R01876, EC 2.4.2.2). Catalysed by purine/pyrimidine-nucleoside phosphorylase: C0557_04845.
* Uridine => UMP. dGTP + Uridine <=> dGDP + UMP (R01880). Catalysed by uridine kinase: C0557_16580.
* Uridine => UMP. dTTP + Uridine <=> dTDP + UMP (R02097). Catalysed by uridine kinase: C0557_16580.
* Uridine => UMP. dCTP + Uridine <=> dCDP + UMP (R02327). Catalysed by uridine kinase: C0557_16580.
* Uridine => UMP. dUTP + Uridine <=> dUDP + UMP (R02332). Catalysed by uridine kinase: C0557_16580.
* dUMP => dUDP. ATP + dUMP <=> ADP + dUDP (R02098, EC 2.7.4.9). Catalysed by dTMP kinase: C0557_09255.
* dUMP => Deoxyuridine. dUMP + H2O <=> Deoxyuridine + Orthophosphate (R02102, EC 3.1.3.5, 3.1.3.89, 3.1.3.-). Catalysed by 5'-nucleotidase: C0557_06945; 5'/3'-nucleotidase: surE, C0557_20770; 5'-deoxynucleotidase: C0557_17385; pyrimidine 5'-nucleotidase: C0557_02575; 5'-nucleotidase / UDP-sugar diphosphatase: ushA.
* Deoxyuridine => dUMP. ATP + Deoxyuridine <=> ADP + dUMP (R02099, EC 2.7.1.21). Catalysed by thymidine kinase: C0557_13295.
* Deoxyuridine <=> Uracil. Deoxyuridine + Orthophosphate <=> Uracil + 2-Deoxy-D-ribose 1-phosphate (R02484, EC 2.4.2.4). Catalysed by thymidine phosphorylase: deoA (C0557_02620).
* dTMP => Thymidine. dTMP + H2O <=> Thymidine + Orthophosphate (R01569, EC 3.1.3.5, 3.1.3.89, 3.1.3.-). Catalysed by 5'-nucleotidase: C0557_06945; 5'/3'-nucleotidase: surE, C0557_20770; 5'-deoxynucleotidase: C0557_17385; pyrimidine 5'-nucleotidase: C0557_02575; 5'-nucleotidase / UDP-sugar diphosphatase: ushA.
* Thymidine => dTMP. ATP + Thymidine <=> ADP + dTMP (R01567, EC 2.7.1.21). Catalysed by thymidine kinase: C0557_13295.
* dTMP => Thymine. dTMP + H2O <=> Thymine + 2-Deoxy-D-ribose 1-phosphate (R12956, EC 3.2.2.10). Catalysed by pyrimidine/purine-5'-nucleotide nucleosidase: C0557_03740.
* Thymidine <=> Thymine + 2-Deoxy-D-ribose 1-phosphate. Thymidine + Orthophosphate <=> Thymine + 2-Deoxy-D-ribose 1-phosphate (R01570, EC 2.4.2.2, 2.4.2.4). Catalysed by thymidine phosphorylase: deoA; purine/pyrimidine-nucleoside phosphorylase: C0557_04845.
* dTTP => dTMP. dTTP + H2O <=> dTMP + Diphosphate (R11323, EC 3.6.1.9, 3.6.1.-). Catalysed by nucleoside triphosphate diphosphatase: C0557_03805; nucleoside triphosphate pyrophosphatase: C0557_23735.
* Ureidoacrylate => Aminoacrylate + Carbamate. Ureidoacrylate + H2O <=> Aminoacrylate + Carbamate (R09980, EC 3.5.1.110). Catalysed by ureidoacrylate peracid hydrolase: rutB.
* UTP => UMP. UTP + H2O <=> UMP + Diphosphate (R00662, EC 3.6.1.9, 3.6.1.-). Catalysed by nucleoside triphosphate diphosphatase: C0557_03805; nucleoside triphosphate pyrophosphatase: C0557_23735; UTP pyrophosphatase: C0557_23065.
* UTP => dUTP. UTP + Formate <=> dUTP + CO2 + H2O (R11635, EC 1.1.98.6). Catalysed by ribonucleoside-triphosphate reductase (formate): C0557_01515.
* CTP => CMP. CTP + H2O <=> CMP + Diphosphate (R00515, EC 3.6.1.65, 3.6.1.9, 3.6.1.-). Catalysed by nucleoside triphosphate diphosphatase: C0557_03805; nucleoside triphosphate pyrophosphatase: C0557_23735; (d)CTP diphosphatase: C0557_09795.
* CMP => Cytosine. CMP + H2O <=> Cytosine + D-Ribose 5-phosphate (R00510, EC 3.2.2.10). Catalysed by pyrimidine/purine-5'-nucleotide nucleosidase: C0557_03740.
* Cytosine => Uracil. Cytosine + H2O <=> Uracil + Ammonia (R00974, EC 3.5.4.1). Catalysed by cytosine/creatinine deaminase: C0557_17660, C0557_24305.
* Cytosine <=> Cytidine. Cytidine + Orthophosphate <=> Cytosine + alpha-D-Ribose 1-phosphate (R02296, EC 2.4.2.2). Catalysed by purine/pyrimidine-nucleoside phosphorylase: C0557_04845.
* Cytidine => CMP. ATP + Cytidine <=> ADP + CMP (R00513, EC 2.7.1.48). Catalysed by uridine kinase: C0557_16580.
* CMP => Cytidine. CMP + H2O <=> Cytidine + Orthophosphate (R00511, EC 3.1.3.5, 3.1.3.-). Catalysed by 5'-nucleotidase: C0557_06945; 5'/3'-nucleotidase: surE, C0557_20770; pyrimidine 5'-nucleotidase: C0557_02575; 5'-nucleotidase / UDP-sugar diphosphatase: ushA.
* Cytidine => CMP. UTP + Cytidine <=> UDP + CMP (R00516). Catalysed by uridine kinase: C0557_16580.
* CMP <=> CDP. ATP + CMP <=> ADP + CDP (R00512, EC 2.7.4.25). Catalysed by CMP/dCMP kinase: C0557_08220.
* dCTP => dCMP. dCTP + H2O <=> dCMP + Diphosphate (R01668, EC 3.6.1.65). Catalysed by (d)CTP diphosphatase: C0557_09795.
* dCMP => Deoxycytidine. dCMP + H2O <=> Deoxycytidine + Orthophosphate (R01664, EC 3.1.3.5, 3.1.3.89, 3.1.3.-). Catalysed by 5'-nucleotidase: C0557_06945; 5'/3'-nucleotidase: surE, C0557_20770; 5'-deoxynucleotidase: C0557_17385; pyrimidine 5'-nucleotidase: C0557_02575; 5'-nucleotidase / UDP-sugar diphosphatase: ushA.
* dCMP <=> dCDP. ATP + dCMP <=> ADP + dCDP (R01665, EC 2.7.4.25). Catalysed by CMP/dCMP kinase: C0557_08220.
* 2'-Deoxy-5-hydroxymethylcytidine-5'-diphosphate => 2'-Deoxy-5-hydroxymethylcytidine-5'-triphosphate. 2'-Deoxy-5-hydroxymethylcytidine-5'-diphosphate + ATP <=> 2'-Deoxy-5-hydroxymethylcytidine-5'-triphosphate + ADP (R00139, EC 2.7.4.6). Catalysed by nucleoside-diphosphate kinase: C0557_18690.
* Deoxycytidine => Deoxyuridine. Deoxycytidine + H2O <=> Deoxyuridine + Ammonia (R02485, EC 3.5.4.5). Catalysed by cytidine deaminase: C0557_16915.
* dCTP => dUTP. dCTP + H2O <=> dUTP + Ammonia (R02325, EC 3.5.4.13). Catalysed by dCTP deaminase: C0557_16575.
* Cytidine => CMP. GTP + Cytidine <=> GDP + CMP (R00517, EC 2.7.1.48). Catalysed by uridine kinase: C0557_16580.
* Cytidine => CMP. dATP + Cytidine <=> dADP + CMP (R01548). Catalysed by uridine kinase: C0557_16580.
* Cytidine => Uridine. Cytidine + H2O <=> Uridine + Ammonia (R01878, EC 3.5.4.5). Catalysed by cytidine deaminase: C0557_16915.
* Cytidine => CMP. dGTP + Cytidine <=> dGDP + CMP (R02091). Catalysed by uridine kinase: C0557_16580.
* Cytidine => Cytosine. Cytidine + H2O <=> Cytosine + D-Ribose (R02137, EC 3.2.2.8). Catalysed by non-specific riboncleoside hydrolase: C0557_02825.
* Cytidine => CMP. dCTP + Cytidine <=> dCDP + CMP (R02371). Catalysed by uridine kinase: C0557_16580.
* Cytidine => CMP. dUTP + Cytidine <=> dUDP + CMP (R02372). Catalysed by uridine kinase: C0557_16580.
* CTP => dCTP. CTP + Formate <=> dCTP + CO2 + H2O (R11636, EC 1.1.98.6). Catalysed by ribonucleoside-triphosphate reductase (formate): C0557_01515.
* 5-Methylcytosine => Thymine. 5-Methylcytosine + H2O <=> Thymine + Ammonia (R01411, EC 3.5.4.1). Catalysed by cytosine/creatinine deaminase: C0557_17660, C0557_24305.
* 2',3'-Cyclic UMP => 3'-UMP. 2',3'-Cyclic UMP + H2O <=> 3'-UMP (R03538, EC 3.1.4.16). Catalysed by 2',3'-cyclic-nucleotide 2'-phosphodiesterase / 3'-nucleotidase: cpdB (C0557_01295).
* 3'-UMP => Uridine. 3'-UMP + H2O <=> Uridine + Orthophosphate (R01877, EC 3.1.3.6). Catalysed by 2',3'-cyclic-nucleotide 2'-phosphodiesterase / 3'-nucleotidase: cpdB; 5'/3'-nucleotidase: surE, C0557_20770.
* 2',3'-Cyclic CMP => 3'-CMP. 2',3'-Cyclic CMP + H2O <=> 3'-CMP (R03929, EC 3.1.4.16). Catalysed by 2',3'-cyclic-nucleotide 2'-phosphodiesterase / 3'-nucleotidase: cpdB.
* 3'-CMP => Cytidine. 3'-CMP + H2O <=> Cytidine + Orthophosphate (R02370, EC 3.1.3.6). Catalysed by 2',3'-cyclic-nucleotide 2'-phosphodiesterase / 3'-nucleotidase: cpdB; 5'/3'-nucleotidase: surE, C0557_20770.

This pathway is Pyrimidine metabolism - Kosakonia sp. MUSA4.
KEGG pathway kou00240
Class: Metabolism > Nucleotide metabolism

## Modules complete in this genome
* Pyrimidine degradation, uracil => beta-alanine, thymine => 3-aminoisobutanoate (M00046)
* De novo pyrimidine biosynthesis, glutamine (+ PRPP) => UMP (M00051)
* Pyrimidine ribonucleotide biosynthesis, UMP => UDP/UTP,CDP/CTP (M00052)
* Deoxyribonucleotide biosynthesis, ADP/GDP/CDP/UDP => dATP/dGTP/dCTP/dUTP (M00053)
* Pyrimidine deoxyribonucleotide biosynthesis, UDP => dTTP (M00938)
* Pyrimidine degradation, uracil => 3-hydroxypropanoate (M00939)
